One subsystem of Roseitalea-porphyridii (paromita98/RECONSTRUCTION-OF-GENOME-SCALE-METABOLIC-MODEL), a genome-scale metabolic model of Roseitalea porphyridii: 12 reactions and 4 genes.

1. ATP:D-glucose 6-phosphotransferase, EC 2.7.1.1, 2.7.1.2
   D-Glucose + ATP => H+ + ADP + D-glucose-6-phosphate  (cytosol)
   Genes: NZ_CP036532_1_269637_268708

2. D-glucose-6-phosphate aldose-ketose-isomerase, EC 5.3.1.9
   D-glucose-6-phosphate <=> D-fructose-6-phosphate  (cytosol)
   Genes: NZ_CP036532_1_778267_776726

3. L-glutamine:D-fructose-6-phosphate isomerase (deaminating), EC 2.6.1.16, 5.3.1.19
   L-Glutamine + D-fructose-6-phosphate <=> L-Glutamate + D-Glucosamine phosphate  (cytosol)

4. L-glutamine:D-fructose-6-phosphate isomerase (deaminating), EC 2.6.1.16, 5.3.1.19
   L-Glutamine + 6-O-phosphonato-beta-D-fructofuranose <=> L-Glutamate + D-Glucosamine phosphate  (cytosol)

5. Acetyl-CoA:D-glucosamine-6-phosphate N-acetyltransferase, EC 2.3.1.4
   Acetyl-CoA + D-Glucosamine phosphate => H+ + CoA + N-Acetyl-D-glucosamine 6-phosphate  (cytosol)
   Genes: NZ_CP036532_1_2004149_2005663

6. N-Acetyl-D-glucosamine 1-phosphate 1,6-phosphomutase, EC 5.4.2.3, 2.7.5.2
   N-Acetyl-D-glucosamine 6-phosphate <=> N-Acetyl-D-glucosamine1-phosphate  (cytosol)

7. UTP:N-acetyl-alpha-D-glucosamine-1-phosphate uridylyltransferase, EC 2.7.7.23
   UTP + N-Acetyl-D-glucosamine1-phosphate <=> PPi + UDP-N-acetylglucosamine  (cytosol)
   Genes: NZ_CP036532_1_1897122_1895830

8. beta-D-Glucose 6-phosphate ketol-isomerase, EC 5.3.1.9
   beta-D-Glucose 6-phosphate <=> D-fructose-6-phosphate  (cytosol)
   Genes: NZ_CP036532_1_778267_776726

9. alpha-D-Glucose 6-phosphate ketol-isomerase, EC 5.3.1.9
   D-glucose-6-phosphate <=> beta-D-Glucose 6-phosphate  (cytosol)
   Genes: NZ_CP036532_1_778267_776726

10. ATP:beta-D-glucose 6-phosphotransferase, EC 2.7.1.1, 2.7.1.2
   beta-D-Glucose + ATP => H+ + ADP + beta-D-Glucose 6-phosphate  (cytosol)
   Genes: NZ_CP036532_1_269637_268708

11. ATP:alpha-D-glucose 6-phosphotransferase, EC 2.7.1.1, 2.7.1.2
   ATP + ALPHA-D-GLUCOSE => H+ + ADP + 6-O-phosphonato-alpha-D-glucopyranose  (cytosol)
   Genes: NZ_CP036532_1_269637_268708

12. alpha-D-Glucose 6-phosphate ketol-isomerase, EC 5.3.1.9
   6-O-phosphonato-alpha-D-glucopyranose <=> 6-O-phosphonato-beta-D-fructofuranose  (cytosol)
   Genes: NZ_CP036532_1_778267_776726

Genes: NZ_CP036532_1_269637_268708, NZ_CP036532_1_1897122_1895830, NZ_CP036532_1_778267_776726, NZ_CP036532_1_2004149_2005663

Subsystem: UDP-N-acetyl-D-glucosamine biosynthesis II